# Pyrimidine metabolism - Cryptomeria japonica (Japanese cedar)
KEGG pathway cjf00240
Organism: Cryptomeria japonica (Japanese cedar) (Eukaryotes > Plants > other Seed plants > Cypress family)
Projected from a reference pathway through KEGG orthologs, so not all of it need apply to this organism.
Class: Metabolism > Nucleotide metabolism

## Pyrimidine degradation, uracil => beta-alanine, thymine => 3-aminoisobutanoate (module M00046, complete in this genome)
1. Uracil <=> 5,6-Dihydrouracil. 5,6-Dihydrouracil + NADP+ <=> Uracil + NADPH + H+ (R00978, EC 1.3.1.2). Catalysed by dihydropyrimidine dehydrogenase (NADP+): 131045252.
2. 5,6-Dihydrouracil <=> 3-Ureidopropionate. 5,6-Dihydrouracil + H2O <=> 3-Ureidopropionate (R02269, EC 3.5.2.2). Catalysed by dihydropyrimidinase: 131076134.
3. 3-Ureidopropionate => beta-Alanine. 3-Ureidopropionate + H2O <=> beta-Alanine + CO2 + Ammonia (R00905, EC 3.5.1.6). Catalysed by beta-ureidopropionase: 131040681.
4. New starting compound: Thymine <=> (R)-5,6-Dihydrothymine. (R)-5,6-Dihydrothymine + NADP+ <=> Thymine + NADPH + H+ (R01415, EC 1.3.1.2). Catalysed by dihydropyrimidine dehydrogenase (NADP+): 131045252.
5. (R)-5,6-Dihydrothymine <=> (R)-3-Ureidoisobutyrate. (R)-5,6-Dihydrothymine + H2O <=> (R)-3-Ureidoisobutyrate (R03055, EC 3.5.2.2). Catalysed by dihydropyrimidinase: 131076134.
6. (R)-3-Ureidoisobutyrate => (R)-3-Amino-2-methylpropanoate. (R)-3-Ureidoisobutyrate + H2O <=> (R)-3-Amino-2-methylpropanoate + CO2 + Ammonia (R04666, EC 3.5.1.6). Catalysed by beta-ureidopropionase: 131040681.

## Further reactions
  L-Glutamine => Carbamoyl phosphate. 2 ATP + L-Glutamine + HCO3- + H2O <=> 2 ADP + Orthophosphate + L-Glutamate + Carbamoyl phosphate (R00575, EC 6.3.5.5). Catalysed by carbamoyl-phosphate synthase large subunit: 131074402; carbamoyl-phosphate synthase small subunit: 131044149.
  (S)-Dihydroorotate <=> Orotate. (S)-Dihydroorotate + Quinone <=> Orotate + Hydroquinone (R01868, EC 1.3.5.2). Catalysed by dihydroorotate dehydrogenase: 131051235.
  dTMP => dTDP. ATP + dTMP <=> ADP + dTDP (R02094, EC 2.7.4.9). Catalysed by dTMP kinase: 131033458.
  UMP <=> UDP. ATP + UMP <=> ADP + UDP (R00158, EC 2.7.4.22). Catalysed by uridylate kinase: 131030609.
  Uracil => UMP. UMP + Diphosphate <=> Uracil + 5-Phospho-alpha-D-ribose 1-diphosphate (R00966, EC 2.4.2.9). Catalysed by uracil phosphoribosyltransferase: 131074223.
  Uridine => UMP. ATP + Uridine <=> ADP + UMP (R00964, EC 2.7.1.48). Catalysed by uridine kinase: 131044634, 131044647.
  Uracil <=> Pseudouridine 5'-phosphate. Uracil + D-Ribose 5-phosphate <=> Pseudouridine 5'-phosphate + H2O (R01055, EC 4.2.1.70). Catalysed by pseudouridylate synthase: 131028568.
  Uridine => UMP. UTP + Uridine <=> UDP + UMP (R00967). Catalysed by uridine kinase: 131044634, 131044647.
  Uridine => UMP. GTP + Uridine <=> GDP + UMP (R00968, EC 2.7.1.48). Catalysed by uridine kinase: 131044634, 131044647.
  Uridine => UMP. ITP + Uridine <=> IDP + UMP (R00970). Catalysed by uridine kinase: 131044634, 131044647.
  Uridine => Uracil. Uridine + H2O <=> Uracil + D-Ribose (R01080, EC 3.2.2.3). Catalysed by uridine nucleosidase: 131061345, 131077547.
  Uridine => UMP. dGTP + Uridine <=> dGDP + UMP (R01880). Catalysed by uridine kinase: 131044634, 131044647.
  Uridine => UMP. dTTP + Uridine <=> dTDP + UMP (R02097). Catalysed by uridine kinase: 131044634, 131044647.
  Uridine => UMP. dCTP + Uridine <=> dCDP + UMP (R02327). Catalysed by uridine kinase: 131044634, 131044647.
  Uridine => UMP. dUTP + Uridine <=> dUDP + UMP (R02332). Catalysed by uridine kinase: 131044634, 131044647.
  UDP => UMP. UDP + H2O <=> UMP + Orthophosphate (R00155, EC 3.6.1.5). Catalysed by apyrase: 131029966; apyrase: 131030720.
  dUMP => dUDP. ATP + dUMP <=> ADP + dUDP (R02098, EC 2.7.4.9). Catalysed by dTMP kinase: 131033458.
  dUMP => Deoxyuridine. dUMP + H2O <=> Deoxyuridine + Orthophosphate (R02102, EC 3.1.3.89). Catalysed by 5'-deoxynucleotidase: 131033816.
  Deoxyuridine => dUMP. ATP + Deoxyuridine <=> ADP + dUMP (R02099, EC 2.7.1.21). Catalysed by thymidine kinase: 131061000.
  dTMP => Thymidine. dTMP + H2O <=> Thymidine + Orthophosphate (R01569, EC 3.1.3.89). Catalysed by 5'-deoxynucleotidase: 131033816.
  Thymidine => dTMP. ATP + Thymidine <=> ADP + dTMP (R01567, EC 2.7.1.21). Catalysed by thymidine kinase: 131061000.
  dTDP => dTMP. dTDP + H2O <=> dTMP + Orthophosphate (R02092, EC 3.6.1.5). Catalysed by apyrase: 131029966; apyrase: 131030720.
  dTTP => dTDP. dTTP + H2O <=> dTDP + Orthophosphate (R02095, EC 3.6.1.5). Catalysed by apyrase: 131029966; apyrase: 131030720.
  dTTP => dTMP. dTTP + H2O <=> dTMP + Diphosphate (R11323, EC 3.6.1.9). Catalysed by ectonucleotide pyrophosphatase/phosphodiesterase family member 1/3: 131040662.
  UTP => UDP. UTP + H2O <=> UDP + Orthophosphate (R00159, EC 3.6.1.5). Catalysed by apyrase: 131029966; apyrase: 131030720.
  UTP => UMP. UTP + H2O <=> UMP + Diphosphate (R00662, EC 3.6.1.9). Catalysed by ectonucleotide pyrophosphatase/phosphodiesterase family member 1/3: 131040662.
  CTP => CMP. CTP + H2O <=> CMP + Diphosphate (R00515, EC 3.6.1.9). Catalysed by ectonucleotide pyrophosphatase/phosphodiesterase family member 1/3: 131040662.
  Cytidine => CMP. ATP + Cytidine <=> ADP + CMP (R00513, EC 2.7.1.48). Catalysed by uridine kinase: 131044634, 131044647.
  Cytidine => CMP. UTP + Cytidine <=> UDP + CMP (R00516). Catalysed by uridine kinase: 131044634, 131044647.
  CDP => CMP. CDP + H2O <=> CMP + Orthophosphate (R00514, EC 3.6.1.5). Catalysed by apyrase: 131029966; apyrase: 131030720.
  dCTP => dCMP. dCTP + H2O <=> dCMP + Diphosphate (R01668, EC 3.6.1.12). Catalysed by dCTP diphosphatase: 131028017.
  dCMP => dUMP. dCMP + H2O <=> dUMP + Ammonia (R01663, EC 3.5.4.12). Catalysed by dCMP deaminase: 131035270.
  dCMP => Deoxycytidine. dCMP + H2O <=> Deoxycytidine + Orthophosphate (R01664, EC 3.1.3.89). Catalysed by 5'-deoxynucleotidase: 131033816.
  Deoxycytidine => Deoxyuridine. Deoxycytidine + H2O <=> Deoxyuridine + Ammonia (R02485, EC 3.5.4.5). Catalysed by cytidine deaminase: 131079721.
  Cytidine => CMP. GTP + Cytidine <=> GDP + CMP (R00517, EC 2.7.1.48). Catalysed by uridine kinase: 131044634, 131044647.
  Cytidine => CMP. dATP + Cytidine <=> dADP + CMP (R01548). Catalysed by uridine kinase: 131044634, 131044647.
  Cytidine => Uridine. Cytidine + H2O <=> Uridine + Ammonia (R01878, EC 3.5.4.5). Catalysed by cytidine deaminase: 131079721.
  Cytidine => CMP. dGTP + Cytidine <=> dGDP + CMP (R02091). Catalysed by uridine kinase: 131044634, 131044647.
  Cytidine => CMP. dCTP + Cytidine <=> dCDP + CMP (R02371). Catalysed by uridine kinase: 131044634, 131044647.
  Cytidine => CMP. dUTP + Cytidine <=> dUDP + CMP (R02372). Catalysed by uridine kinase: 131044634, 131044647.
  CTP => CDP. CTP + H2O <=> CDP + Orthophosphate (R00569, EC 3.6.1.5). Catalysed by apyrase: 131029966; apyrase: 131030720.
  P1,P4-Bis(5'-uridyl) tetraphosphate => UTP. P1,P4-Bis(5'-uridyl) tetraphosphate + H2O <=> UTP + UMP (R00969, EC 3.6.1.17). Catalysed by bis(5'-nucleosidyl)-tetraphosphatase: 131052171.

## Modules complete in this genome
  Pyrimidine degradation, uracil => beta-alanine, thymine => 3-aminoisobutanoate (M00046)
  Pyrimidine deoxyribonucleotide biosynthesis, UDP => dTTP (M00938)
